Pathway: Acarbose and validamycin biosynthesis - Trichlorobacter lovleyi
KEGG pathway glo00525
Organism: Trichlorobacter lovleyi (Prokaryotes > Bacteria > Thermodesulfobacteriota > Trichlorobacter)
Projected from a reference pathway through KEGG orthologs, so not all of it need apply to this organism.
Class: Metabolism > Biosynthesis of other secondary metabolites

[Reactions]
  D-Glucose 1-phosphate => dTDP-glucose. dTTP + D-Glucose 1-phosphate <=> Diphosphate + dTDP-glucose (R02328, EC 2.7.7.24). Catalysed by glucose-1-phosphate thymidylyltransferase: Glov_0478.
  dTDP-glucose => dTDP-4-oxo-6-deoxy-D-glucose. dTDP-glucose <=> dTDP-4-oxo-6-deoxy-D-glucose + H2O (R06513, EC 4.2.1.46). Catalysed by dTDP-glucose 4,6-dehydratase: Glov_1658.
